L-phenylalanine degradation in Rhizopus delemar RA 99-880

Class: Amino-acid degradation. Proteins placed by automatic annotation (unreviewed entries).

Sub-pathway: acetoacetate and fumarate from L-phenylalanine
Step 2 of 6: tyrosine transaminase (EC 2.6.1.5); aromatic-amino-acid transaminase (EC 2.6.1.57). Genes: RO3G_11621 (I1CEN0)
  L-tyrosine + 2-oxoglutarate = 3-(4-hydroxyphenyl)pyruvate + L-glutamate [RHEA:15093]
Step 6 of 6: fumarylacetoacetase (EC 3.7.1.2). Genes: RO3G_09357 (I1C867)
  4-fumarylacetoacetate + H2O = acetoacetate + fumarate + H(+) [RHEA:10244]

Not placed at a step:
Other members. Genes: RO3G_06331 (I1BZJ6), RO3G_07757 (I1C3M2), RO3G_13474 (I1CJY3)
